Organism: Cucumis sativus L.
Source: MapMan bin assignment (PLAZA 5.0)

Genes assigned to this bin (1):
- CsaV3_5G010530

MapMan bin: Protein homeostasis > autophagy > phagophore expansion > membrane shuttling > ATG9-transport factor (ATG27)
Identifier: 19.3.3.5.2
Parent bin: Protein homeostasis > autophagy > phagophore expansion > membrane shuttling
